A KEGG organism pathway
Organism: Carlito syrichta (Philippine tarsier) (Eukaryotes > Animals > Mammals > Primates)
Derived from the reference map by orthology, which does not show that the pathway is active here.

Interactions and regulation (reference wiring, genes placed by orthology):
* Calcium cation activates CASR.
* CASR activates GNAI2/GNAI3/GNAI1 and 103258399 [GNAQ]/103252789 [GNA11].
* GNAI2/GNAI3/GNAI1 inhibits ADCY2 group (ADCY2, ADCY3, ADCY4, ADCY5, ADCY6, ADCY7, ADCY8, ADCY9).
* ADCY2 group activates 3',5'-Cyclic AMP.
* 103258399 [GNAQ]/103252789 [GNA11] activates PLCB1 group (PLCB1, PLCB4, PLCB2, PLCB3).
* PLCB1 group activates D-myo-Inositol 1,4,5-trisphosphate.
* D-myo-Inositol 1,4,5-trisphosphate activates ITPR2/ITPR3/103256992 [ITPR1].
* GCM1/GCM2 induces expression of PTH.
* GATA3 induces expression of PTH.
* 103260226 [SP1] induces expression of PTH.
* FGF23 activates FGFR1.
* FGFR1 binds KL.
* Calcitriol activates VDR.
* VDR represses expression of PTH.
* MAPK1/MAPK3 activates EGR1.
* EGR1 represses expression of PTH.
* The complex of FGFR1 + KL indirectly activates MAPK1/MAPK3.
* MAPK1/MAPK3 activates SGK1 by phosphorylation.
* MAPK1/MAPK3 indirectly inhibits CYP27B1.
* MAPK1/MAPK3 indirectly activates CYP24A1.
* SGK1 activates WNK3 group (WNK3, WNK1, WNK2, WNK4) and NHERF1 by phosphorylation.
* WNK3 group activates TRPV5 and OXSR1/103254099 [OXSR1] by phosphorylation.
* OXSR1/103254099 [OXSR1] activates SLC12A3 by phosphorylation.
* Calcium cation activates PRKCA/PRKCB/PRKCG.
* PRKCA/PRKCB/PRKCG activates TRPV5 and NHERF1 by phosphorylation.
* SLC34A2/103251098 [SLC34A] binds NHERF1.
* PTH activates PTH1R.
* PTH1R activates ARRB1/ARRB2, 103258399 [GNAQ]/103252789 [GNA11], 103251768 [GNAS]/103255823 [GNAS], GNA12/GNA13 and GNAI2/GNAI3/GNAI1.
* PLCB1 group activates Diacylglycerol.
* Diacylglycerol activates PRKCA/PRKCB/PRKCG.
* GNA12/GNA13 activates ARHGEF1/ARHGEF11/AKAP13.
* ARHGEF1/ARHGEF11/AKAP13 activates RHOA/103253660 [RHOA].
* RHOA/103253660 [RHOA] activates PLD1/PLD2.
* 103251768 [GNAS]/103255823 [GNAS] activates ADCY2 group.
* 3',5'-Cyclic AMP activates PRKACB/PRKACA.
* PRKACB/PRKACA indirectly activates CYP27B1.
* PRKACB/PRKACA indirectly inhibits CYP24A1 and MEF2A/MEF2C/MEF2D.
* PRKACB/PRKACA activates TRPV5, NHERF1, NACA, CREB1 group (CREB1, ATF2, CREB3L3, CREB3L4, CREB3L2, CREB3L1, CREB3, ATF4, CREB5, ATF6B) and RUNX2 by phosphorylation.
* PRKACB/PRKACA indirectly induces expression of NR4A2.
* NR4A2 induces expression of FGF23.
* MEF2A/MEF2C/MEF2D induces expression of SOST.
* RUNX2 induces expression of MMP13.
* CREB1 group induces expression of TNFSF11, BCL2, CDKN1A and FOS.
* ARRB1/ARRB2 activates ARAF/BRAF/RAF1.
* ARAF/BRAF/RAF1 activates MAP2K1 by phosphorylation.
* MAP2K1 activates MAPK1/MAPK3 by phosphorylation.
* GNAI2/GNAI3/GNAI1 activates MMP14 group (MMP14, MMP15, MMP16, MMP17, MMP24, MMP25).
* MMP14 group activates HBEGF.
* HBEGF activates EGFR.
* EGFR indirectly activates MAPK1/MAPK3.
* PTHLH activates PTH1R.
* NACA induces expression of BGLAP and LRP5/LRP6.
* FOS binds RUNX2.

Genes:
* PLD1 (103263213): phospholipase D1 [K01115; EC 3.1.4.4]
* PLD2 (103276554): phospholipase D2 isoform X1 [K01115; EC 3.1.4.4]
* BCL2 (103274703): apoptosis regulator Bcl-2 [K02161]
* PRKCA (103269994): protein kinase C alpha type [K02677; EC 2.7.11.13]
* LRP5 (103263721): low-density lipoprotein receptor-related protein 5 [K03068]
* LRP6 (103265210): low-density lipoprotein receptor-related protein 6 [K03068]
* NACA (103275148): nascent polypeptide-associated complex subunit alpha [K03626]
* PRKACB (103253311): cAMP-dependent protein kinase catalytic subunit beta isoform X2 [K04345; EC 2.7.11.11]
* PRKACA (103266092): cAMP-dependent protein kinase catalytic subunit alpha [K04345; EC 2.7.11.11]
* GNA12 (103254023): guanine nucleotide-binding protein subunit alpha-12 [K04346]
* EGFR (103268107): epidermal growth factor receptor [K04361; EC 2.7.10.1]
* FGFR1 (103274944): fibroblast growth factor receptor 1 isoform X1 [K04362; EC 2.7.10.1]
* BRAF (103271179): serine/threonine-protein kinase B-raf [K04365; EC 2.7.11.1]
* RAF1 (103263745): RAF proto-oncogene serine/threonine-protein kinase isoform X3 [K04366; EC 2.7.11.1]
* MAP2K1 (103277453): dual specificity mitogen-activated protein kinase kinase 1 [K04368; EC 2.7.12.2]
* MAPK1 (103265435): mitogen-activated protein kinase 1 isoform X1 [K04371; EC 2.7.11.24]
* MAPK3 (103274188): mitogen-activated protein kinase 3 [K04371; EC 2.7.11.24]
* ATF4 (103267309): cyclic AMP-dependent transcription factor ATF-4 isoform X2 [K04374]
* FOS (103266527): proto-oncogene c-Fos [K04379]
* ARRB1 (103254000): beta-arrestin-1 [K04439]
* ARRB2 (103276546): beta-arrestin-2 isoform X2 [K04439]
* ATF2 (103264952): cyclic AMP-dependent transcription factor ATF-2 isoform X1 [K04450]
* MEF2C (103275041): myocyte-specific enhancer factor 2C isoform X2 [K04454]
* RHOA (103250976): transforming protein RhoA isoform X1 [K04513]
* 103253660: transforming protein RhoA-like [K04513]
* PTH1R (103273786): parathyroid hormone receptor 1 [K04585]
* CASR (103255016): calcium-sensing receptor [K04612]
* GNAI2 (103255466): guanine nucleotide-binding protein G(i) subunit alpha-2 isoform X1 [K04630]
* GNAI3 (103263431): guanine nucleotide-binding protein G(k) subunit alpha [K04630]
* GNAI1 (103264772): guanine nucleotide-binding protein G(i) subunit alpha-1 [K04630]
* 103251768: neuroendocrine secretory protein 55 [K04632]
* 103255823: guanine nucleotide-binding protein G(s) subunit alpha isoform X1 [K04632]
* 103258399: guanine nucleotide-binding protein G(q) subunit alpha [K04634]
* 103252789: guanine nucleotide-binding protein subunit alpha-11 [K04635]
* GNA13 (103260636): guanine nucleotide-binding protein subunit alpha-13 [K04639]
* 103260226: transcription factor Sp1 [K04684]
* 103256992: inositol 1,4,5-triphosphate receptor type 1 [K04958]
* ITPR2 (103261167): inositol 1,4,5-trisphosphate receptor type 2 [K04959]
* ITPR3 (103269243): inositol 1,4,5-trisphosphate receptor type 3 [K04960]
* TRPV5 (103270216): transient receptor potential cation channel subfamily V member 5 [K04974]
* PTH (103268401): parathyroid hormone [K05261]
* TNFSF11 (103264833): tumor necrosis factor ligand superfamily member 11 [K05473]
* PLCB1 (103257479): 1-phosphatidylinositol 4,5-bisphosphate phosphodiesterase beta-1 isoform X1 [K05858; EC 3.1.4.11]
* PLCB4 (103261218): 1-phosphatidylinositol 4,5-bisphosphate phosphodiesterase beta-4 isoform X1 [K05858; EC 3.1.4.11]
* PLCB2 (103272341): 1-phosphatidylinositol 4,5-bisphosphate phosphodiesterase beta-2 [K05858; EC 3.1.4.11]
* PLCB3 (103275147): 1-phosphatidylinositol 4,5-bisphosphate phosphodiesterase beta-3 [K05858; EC 3.1.4.11]
* CREB1 (103252293): cyclic AMP-responsive element-binding protein 1 isoform X1 [K05870]
* CDKN1A (103266974): cyclin-dependent kinase inhibitor 1 [K06625]
* CYP24A1 (103265086): LOW QUALITY PROTEIN: 1,25-dihydroxyvitamin D(3) 24-hydroxylase, mitochondrial [K07436; EC 1.14.15.16]
* CYP27B1 (103264442): 25-hydroxyvitamin D-1 alpha hydroxylase, mitochondrial [K07438; EC 1.14.15.18]
* MMP14 (103267686): matrix metalloproteinase-14 isoform X1 [K07763; EC 3.4.24.80]
* MMP13 (103260632): matrix metalloproteinase-13 (collagenase 3) [K07994; EC 3.4.24.-]
* MMP15 (103270516): matrix metalloproteinase-15 (membrane-inserted) [K07995; EC 3.4.24.-]
* MMP16 (103265327): matrix metalloproteinase-16 (membrane-inserted) [K07996; EC 3.4.24.-]
* MMP17 (103251247): matrix metalloproteinase-17 (membrane-inserted) [K07997; EC 3.4.24.-]
* MMP24 (103272802): matrix metalloproteinase-24 (membrane-inserted) [K08002; EC 3.4.24.-]
* MMP25 (103266321): matrix metalloproteinase-25 (membrane-inserted) [K08003; EC 3.4.24.-]
* ADCY2 (103252919): adenylate cyclase type 2 [K08042; EC 4.6.1.1]
* ADCY3 (103262642): adenylate cyclase type 3 [K08043; EC 4.6.1.1]
* ADCY4 (103272228): adenylate cyclase type 4 [K08044; EC 4.6.1.1]
* ADCY5 (103254816): adenylate cyclase type 5 [K08045; EC 4.6.1.1]
* ADCY6 (103273462): adenylate cyclase type 6 [K08046; EC 4.6.1.1]
* ADCY7 (103259338): adenylate cyclase type 7 [K08047; EC 4.6.1.1]
* ADCY8 (103267869): adenylate cyclase type 8 [K08048; EC 4.6.1.1]
* ADCY9 (103273680): adenylate cyclase type 9 [K08049; EC 4.6.1.1]
* HBEGF (103258463): proheparin-binding EGF-like growth factor [K08523]
* RXRA (103256225): retinoic acid receptor RXR-alpha [K08524]
* RXRB (103262656): retinoic acid receptor RXR-beta isoform X2 [K08525]
* RXRG (103273644): retinoic acid receptor RXR-gamma isoform X1 [K08526]
* VDR (103269602): vitamin D3 receptor [K08539]
* NR4A2 (103259312): nuclear receptor subfamily 4 group A member 2 isoform X2 [K08558]
* 103254099: STE20/SPS1-related proline-alanine-rich protein kinase [K08835; EC 2.7.11.1]
* OXSR1 (103270839): serine/threonine-protein kinase OSR1 isoform X1 [K08835; EC 2.7.11.1]
* ARAF (103270865): serine/threonine-protein kinase A-Raf isoform X1 [K08845; EC 2.7.11.1]
* WNK3 (103265259): serine/threonine-protein kinase WNK3 isoform X1 [K08867; EC 2.7.11.1]
* WNK1 (103266187): serine/threonine-protein kinase WNK1 isoform X1 [K08867; EC 2.7.11.1]
* WNK2 (103268899): serine/threonine-protein kinase WNK2 [K08867; EC 2.7.11.1]
* WNK4 (103270706): serine/threonine-protein kinase WNK4 [K08867; EC 2.7.11.1]
* CREB5 (103273492): cyclic AMP-responsive element-binding protein 5 isoform X2 [K09047]
* CREB3L3 (103249547): LOW QUALITY PROTEIN: cyclic AMP-responsive element-binding protein 3-like protein 3 [K09048]
* CREB3L4 (103252136): cyclic AMP-responsive element-binding protein 3-like protein 4 [K09048]
* CREB3L2 (103257302): cyclic AMP-responsive element-binding protein 3-like protein 2 [K09048]
* CREB3L1 (103263755): cyclic AMP-responsive element-binding protein 3-like protein 1 [K09048]
* CREB3 (103265465): cyclic AMP-responsive element-binding protein 3 isoform X1 [K09048]
* ATF6B (103271306): cyclic AMP-dependent transcription factor ATF-6 beta isoform X3 [K09049]
* EGR1 (103258762): early growth response protein 1 [K09203]
* MEF2A (103259292): myocyte-specific enhancer factor 2A isoform X1 [K09260]
* MEF2D (103252401): LOW QUALITY PROTEIN: myocyte-specific enhancer factor 2D [K09262]
* RUNX2 (103259536): runt-related transcription factor 2 [K09278]
* ARHGEF1 (103273601): rho guanine nucleotide exchange factor 1 [K12330]
* ARHGEF11 (103251206): rho guanine nucleotide exchange factor 11 [K12331]
* PDE4A (103250949): cAMP-specific 3',5'-cyclic phosphodiesterase 4A [K13293; EC 3.1.4.53]
* PDE4B (103261301): cAMP-specific 3',5'-cyclic phosphodiesterase 4B isoform X2 [K13293; EC 3.1.4.53]
* PDE4D (103261890): cAMP-specific 3',5'-cyclic phosphodiesterase 4D isoform X1 [K13293; EC 3.1.4.53]
* SGK1 (103276717): serine/threonine-protein kinase Sgk1 isoform X1 [K13302; EC 2.7.11.1]
* NHERF1 (103259736): Na(+)/H(+) exchange regulatory cofactor NHE-RF1 [K13365]
* SLC12A3 (103256210): solute carrier family 12 member 3 isoform X1 [K14426]
* 103251098: sodium-dependent phosphate transport protein 2A [K14683]
* SLC34A2 (103253492): sodium-dependent phosphate transport protein 2B [K14683]
* KL (103257702): klotho [K14756; EC 3.2.1.31]
* AKAP13 (103266097): A-kinase anchor protein 13 isoform X2 [K16529]
* SOST (103261176): sclerostin [K16834]
* GATA3 (103257098): trans-acting T-cell-specific transcription factor GATA-3 [K17895]
* PRKCB (103251444): protein kinase C beta type isoform X1 [K19662; EC 2.7.11.13]
* PRKCG (103276479): protein kinase C gamma type [K19663; EC 2.7.11.13]
* GCM1 (103260061): chorion-specific transcription factor GCMa [K21598]
* GCM2 (103263325): chorion-specific transcription factor GCMb [K21598]
* FGF23 (103250111): fibroblast growth factor 23 [K22428]
* PTHLH (103259420): parathyroid hormone-related hormone [K22608]
* BGLAP (103266771): osteocalcin [K22609]

The pathway described above: Parathyroid hormone synthesis, secretion and action - Carlito syrichta (Philippine tarsier)
KEGG pathway csyr04928
Class: Organismal Systems > Endocrine system
